NAD salvage pathway V (PNC V cycle)

Organism: Chlamydomonas reinhardtii
Source: ChlamyCyc 9.0 (computationally predicted pathway/genome database)

Identifier: PWY3O-4107
Synonyms: Preiss-Handler pathway
Pathway class: NAD Biosynthesis
Evidence: computational

Summary:
General Background

Nicotinamide adenine dinucleotide (NAD) and its phosphorylated derivative, nicotinamide adenine dinucleotide phosphate (NADP) are two of the most important coenzymes in redox reactions in the cell. Generally, NAD is involved in catabolic reactions, while NADP is involved in anabolic reactions. Because of the positive charge on the nitrogen atom in the nicotinamide ring, the oxidized forms of these compounds are often depicted as NAD+ and NADP+, respectively.

Most oxidation reactions in cells are accomplished by the removal of hydrogen atoms. In reactions where NAD or NADP participate, two hydrogen atoms are typically removed from the substrate. During the reduction of NAD+ (or NADP+) the molecule acquires two electrons and one proton, while the second proton is released into the medium. Thus a typical reaction involving NAD is in the form:

NAD+ + 2H -> NADH + H+

Additional roles for NAD in the cell have been suggested, including involvement in transcriptional regulation, longevity, and age-associated diseases. In yeast, it has been shown that NAD affects longevity and transcriptional silencing through the regulation of the Sir2p family of NAD-dependent deacetylases [PMID 12648681, 14724176].

NAD is synthesised via two major pathways in both prokaryotic and eukaryotic systems; the de novo pathway, and the salvage pathway. In the prokaryotic de novo pathway, the nicotinate moiety of NAD is synthesized from L-aspartate (see NAD de novo biosynthesis I (from aspartate), while in eukaryotes the de novo pathway starts with L-tryptophan (NAD de novo biosynthesis II (from tryptophan)).

About This Pathway

Sirtuins (EC 2.3.1.cc) are a family of NAD+-dependent protein deacetylases that are found in all domains of life. In multicellular organisms, sirtuins deacetylate histones and transcription factors that regulate stress, metabolism, and survival pathways. In yeast, sirtuins regulate gene silencing by histone deacetylation and via formation of 2''-O-acetyl-ADP-ribose.

The byproduct of this reaction is nicotinamide. This pathway described the salvage of nicotinamide back to NAD+, in a pathway known as the PNC V cycles.

Steps:
1. nicotinamide + H2O => ammonium + nicotinate (EC 3.5.1.19; NICOTINAMID-RXN)
   enzyme: nicotinamidase, encoded by Cre09.g403034, Cre02.g081350; evidence: computational
   follows step 5
2. nicotinate + 5-phospho-α-D-ribose 1-diphosphate + ATP + H2O => β-nicotinate D-ribonucleotide + diphosphate + ADP + phosphate (EC 6.3.4.21; NICOTINATEPRIBOSYLTRANS-RXN)
   no enzyme is linked to this step in the database
3. H+ + ATP + β-nicotinate D-ribonucleotide => diphosphate + nicotinate adenine dinucleotide (EC 2.7.7.18; NICONUCADENYLYLTRAN-RXN)
   enzyme: nicotinate-mononucleotide adenylyltransferase, encoded by Cre14.g626950; evidence: computational
   enzyme: nicotinate-mononucleotide adenylyltransferase, encoded by Cre14.g626950; evidence: computational, experimental, PMID 20838591
4. ATP + nicotinate adenine dinucleotide + L-glutamine + H2O => H+ + L-glutamate + AMP + diphosphate + NAD+ (EC 6.3.5.1; NAD-SYNTH-GLN-RXN)
   enzyme: NAD+ synthetase, glutamine dependent, encoded by Cre10.g435250; evidence: computational, experimental, PMID 20838591
   enzyme: NAD+ synthetase, glutamine dependent, encoded by Cre10.g435000, Cre10.g435250; evidence: computational
5. a [histone]-N6-acetyl-L-lysine + NAD+ + H2O => a [histone]-L-lysine + 2''-O-acetyl-ADP-ribose + nicotinamide (EC 2.3.1.cc; RXN-15025)
   no enzyme is linked to this step in the database

Genes (8): Cre09.g403034, Cre02.g081350, Cre14.g626950, Cre10.g435250, Cre10.g435000, Cre05.g234663, Cre10.g462200, Cre12.g524650
